D-glycero-D-manno-heptose 7-phosphate biosynthesis in Gemmatirosa kalamazoonensis

Class: Carbohydrate biosynthesis. Proteins placed by automatic annotation (unreviewed entries).

Sub-pathway: D-glycero-alpha-D-manno-heptose 7-phosphate and D-glycero-beta-D-manno-heptose 7-phosphate from sedoheptulose 7-phosphate
Step 1 of 1: D-sedoheptulose-7-phosphate isomerase (EC 5.3.1.28). Genes: gmhA (J421_3519, W0RJU6)
  2 D-sedoheptulose 7-phosphate = D-glycero-alpha-D-manno-heptose 7-phosphate + D-glycero-beta-D-manno-heptose 7-phosphate [RHEA:27489]
